A KEGG organism pathway
Organism: Polaromonas naphthalenivorans (Prokaryotes > Bacteria > Betaproteobacteria > Polaromonas)
The steps and any description are KEGG's general ones. This genome's genes are matched to them by orthology.

[Reactions]
* Toluene => Benzyl alcohol. Benzyl alcohol + 2 Oxidized ferredoxin + H2O <=> Toluene + Oxygen + 2 Reduced ferredoxin + 2 H+ (R02550, EC 1.14.15.26, 1.14.13.-). Catalysed by toluene monooxygenase system ferredoxin subunit: Pnap_2045.
* Benzaldehyde => Benzoate. Benzaldehyde + NAD+ + H2O <=> Benzoate + NADH + H+ (R01419, EC 1.2.1.28). Catalysed by benzaldehyde dehydrogenase (NAD): Pnap_0610, Pnap_1022, Pnap_3835.
* Toluene => 3-Cresol. Toluene + Oxygen + NADPH + H+ <=> 3-Cresol + NADP+ + H2O (R03562, EC 1.14.13.-). Catalysed by toluene monooxygenase system ferredoxin subunit: Pnap_2045.
* 3-Hydroxybenzaldehyde => 3-Hydroxybenzoate. 3-Hydroxybenzaldehyde + NAD+ + H2O <=> 3-Hydroxybenzoate + NADH + H+ (R07667, EC 1.2.1.28). Catalysed by benzaldehyde dehydrogenase (NAD): Pnap_0610, Pnap_1022, Pnap_3835.
* Toluene => 4-Cresol. Toluene + NADH + H+ + Oxygen <=> 4-Cresol + NAD+ + H2O (R05666, EC 1.14.13.236). Catalysed by toluene monooxygenase system ferredoxin subunit: Pnap_2045.
* 4-Cresol => 4-Hydroxybenzaldehyde. 4-Cresol + 4 Oxidized azurin + H2O <=> 4-Hydroxybenzaldehyde + 4 Reduced azurin + 4 H+ (R02675, EC 1.17.9.1). Catalysed by 4-cresol dehydrogenase (hydroxylating) flavoprotein subunit: Pnap_3838.
* 4-Hydroxybenzaldehyde => 4-Hydroxybenzoate. 4-Hydroxybenzaldehyde + NAD+ + H2O <=> 4-Hydroxybenzoate + NADH + H+ (R01293, EC 1.2.1.28). Catalysed by benzaldehyde dehydrogenase (NAD): Pnap_0610, Pnap_1022, Pnap_3835.
* 4-Methylcatechol => 3-Methyl-cis,cis-hexadienedioate. 4-Methylcatechol + Oxygen <=> 3-Methyl-cis,cis-hexadienedioate (R05299, EC 1.13.11.1). Catalysed by catechol 1,2-dioxygenase: Pnap_2116.
* 3-Methyl-cis,cis-hexadienedioate => 4-Methylmuconolactone. 4-Methylmuconolactone <=> 3-Methyl-cis,cis-hexadienedioate (R05300, EC 5.5.1.1). Catalysed by muconate cycloisomerase: Pnap_2119.
* 3-Methyl-cis,cis-hexadienedioate <=> 3-Methylmuconolactone (R09229, EC 5.5.1.1). Catalysed by muconate cycloisomerase: Pnap_2119.
* 2-Chloro-5-methylmaleylacetate => 5-Methylmaleylacetate. 2-Chloro-5-methylmaleylacetate + NADH + H+ <=> 5-Methylmaleylacetate + NAD+ + Hydrochloric acid (R09223, EC 1.3.1.32). Catalysed by maleylacetate reductase: Pnap_3908.
* 5-Methylmaleylacetate => 2-Methyl-3-oxoadipate. 5-Methylmaleylacetate + NADH + H+ <=> 2-Methyl-3-oxoadipate + NAD+ (R09224, EC 1.3.1.32). Catalysed by maleylacetate reductase: Pnap_3908.
* 2,4-Dimethylphenol => 4-Hydroxy-3-methylbenzaldehyde. 2,4-Dimethylphenol + 4 Oxidized azurin + H2O <=> 4-Hydroxy-3-methylbenzaldehyde + 4 Reduced azurin + 4 H+ (R11194, EC 1.17.9.1). Catalysed by 4-cresol dehydrogenase (hydroxylating) flavoprotein subunit: Pnap_3838.

Name of this pathway: Toluene degradation - Polaromonas naphthalenivorans
KEGG pathway pna00623
Class: Metabolism > Xenobiotics biodegradation and metabolism
